One subsystem of AGORA2 Micrococcus luteus trpE16, a genome-scale metabolic model of Micrococcus luteus trpE16, version 2.01: 15 reactions and 18 genes.
Reactions are grouped by the subsystem they have in other AGORA2 strains.

reaction | equation | compartment | EC | gene rule | PMID
ATP phosphoribosyltransferase | ATP + 5-Phospho-alpha-D-ribose 1-diphosphate -> Diphosphate + 1-(5-Phosphoribosyl)-ATP | cytoplasm | 2.4.2.17 | Micrococcus_luteus_trpE16__.RAST.CDS.1071 | -
phosphoribosyl-ATP pyrophosphatase | H2O + 1-(5-Phosphoribosyl)-ATP -> H+ + Diphosphate + 1-(5-Phosphoribosyl)-AMP | cytoplasm | 3.6.1.31 | Micrococcus_luteus_trpE16__.RAST.CDS.1073 and Micrococcus_luteus_trpE16__.RAST.CDS.1070 | -
phosphoribosyl-AMP cyclohydrolase | H2O + 1-(5-Phosphoribosyl)-AMP -> 1-(5-Phosphoribosyl)-5-[(5-phosphoribosylamino)methylideneamino]imidazole-4-carboxamide | cytoplasm | 3.5.4.19 | Micrococcus_luteus_trpE16__.RAST.CDS.1070 and Micrococcus_luteus_trpE16__.RAST.CDS.1073 | -
1-(5-phosphoribosyl)-5-[(5-phosphoribosylamino)methylideneamino)imidazole-4-carboxamide isomerase | 1-(5-Phosphoribosyl)-5-[(5-phosphoribosylamino)methylideneamino]imidazole-4-carboxamide <-> 5-[(5-phospho-1-deoxyribulos-1-ylamino)methylideneamino]-1-(5-phosphoribosyl)imidazole-4-carboxamide | cytoplasm | 5.3.1.16 | Micrococcus_luteus_trpE16__.RAST.CDS.734 | -
Imidazole-glycerol-3-phosphate synthase | L-glutamine + 5-[(5-phospho-1-deoxyribulos-1-ylamino)methylideneamino]-1-(5-phosphoribosyl)imidazole-4-carboxamide -> 5-Amino-1-(5-Phospho-D-ribosyl)imidazole-4-carboxamide + D-erythro-1-(Imidazol-4-yl)glycerol 3-phosphate + L-glutamate + H+ | cytoplasm | 2.4.2.- | Micrococcus_luteus_trpE16__.RAST.CDS.1072 and Micrococcus_luteus_trpE16__.RAST.CDS.732 | -
imidazoleglycerol-phosphate dehydratase | D-erythro-1-(Imidazol-4-yl)glycerol 3-phosphate -> H2O + 3-(Imidazol-4-yl)-2-oxopropyl phosphate | cytoplasm | 4.2.1.19 | Micrococcus_luteus_trpE16__.RAST.CDS.731 | -
Histidinol-phosphate aminotransferase (EC 2.6.1.9) | 2-Oxoglutarate + L-Histidinol phosphate <-> L-glutamate + 3-(Imidazol-4-yl)-2-oxopropyl phosphate | cytoplasm | 2.6.1.9 | Micrococcus_luteus_trpE16__.RAST.CDS.730 and Micrococcus_luteus_trpE16__.RAST.CDS.1994 | -
histidinol-phosphatase | H2O + L-Histidinol phosphate -> L-Histidinol + phosphate | cytoplasm | 3.1.3.15 | Micrococcus_luteus_trpE16__.RAST.CDS.760 | -
L-histidinol:NAD+ oxidoreductase | L-Histidinol + NAD+ <-> H+ + L-Histidinal + NADH | cytoplasm | - | Micrococcus_luteus_trpE16__.RAST.CDS.1918 | -
L-histidinal:NAD+ oxidoreductase | H2O + L-Histidinal + NAD+ -> 2 H+ + L-histidine + NADH | cytoplasm | - | Micrococcus_luteus_trpE16__.RAST.CDS.1918 | -
Histidase | L-histidine -> Ammonium + Urocanate | cytoplasm | 4.3.1.3 | Micrococcus_luteus_trpE16__.RAST.CDS.227 | -
Urocanase | H2O + Urocanate -> 4-Imidazolone-5-propanoate | cytoplasm | 4.2.1.49 | Micrococcus_luteus_trpE16__.RAST.CDS.224 | -
Imidazolonepropionase | 4-Imidazolone-5-propanoate + H2O -> N-Formimidoyl-L-glutamate + H+ | cytoplasm | 3.5.2.7 | Micrococcus_luteus_trpE16__.RAST.CDS.226 | -
formimidoylglutamase | N-Formimidoyl-L-glutamate + H2O + H+ -> Formamide + L-glutamate | cytoplasm | 3.5.3.8 | Micrococcus_luteus_trpE16__.RAST.CDS.233 | -
Imidazole Acetaldeyde Dehydrogenase | H2O + imidazole-4-acetaldehyde + NAD+ -> 2 H+ + imidazol-4-ylacetate + NADH | cytoplasm | 1.2.1.3 | Micrococcus_luteus_trpE16__.RAST.CDS.2095 or Micrococcus_luteus_trpE16__.RAST.CDS.104 or Micrococcus_luteus_trpE16__.RAST.CDS.2136 | -

Genes: Micrococcus_luteus_trpE16__.RAST.CDS.1071, Micrococcus_luteus_trpE16__.RAST.CDS.233, Micrococcus_luteus_trpE16__.RAST.CDS.227, Micrococcus_luteus_trpE16__.RAST.CDS.1918, Micrococcus_luteus_trpE16__.RAST.CDS.760, Micrococcus_luteus_trpE16__.RAST.CDS.730, Micrococcus_luteus_trpE16__.RAST.CDS.1994, Micrococcus_luteus_trpE16__.RAST.CDS.1072, Micrococcus_luteus_trpE16__.RAST.CDS.732, Micrococcus_luteus_trpE16__.RAST.CDS.731, Micrococcus_luteus_trpE16__.RAST.CDS.2095, Micrococcus_luteus_trpE16__.RAST.CDS.104, Micrococcus_luteus_trpE16__.RAST.CDS.2136, Micrococcus_luteus_trpE16__.RAST.CDS.226, Micrococcus_luteus_trpE16__.RAST.CDS.1070, Micrococcus_luteus_trpE16__.RAST.CDS.1073, Micrococcus_luteus_trpE16__.RAST.CDS.734, Micrococcus_luteus_trpE16__.RAST.CDS.224

Subsystem: Histidine metabolism